Calvin cycle in Caenispirillum bisanense

Class: Carbohydrate biosynthesis. Proteins placed by automatic annotation (unreviewed entries).

Member: fructose-bisphosphate aldolase (EC 4.1.2.13). Genes: SAMN05421508_10521 (A0A286GJX6)
  beta-D-fructose 1,6-bisphosphate = D-glyceraldehyde 3-phosphate + dihydroxyacetone phosphate [RHEA:14729]
